# Lysine degradation - Shewanella vesiculosa
KEGG pathway svm00310
Organism: Shewanella vesiculosa (Prokaryotes > Bacteria > other Gammaproteobacteria > Shewanella)
Projected from a reference pathway through KEGG orthologs, so not all of it need apply to this organism.
Only part of this genome's gene assignments is listed here.
Class: Metabolism > Amino acid metabolism

## Reactions
5-Aminopentanoate <=> 5-Oxopentanoate. 5-Aminopentanoate + 2-Oxoglutarate <=> 5-Oxopentanoate + L-Glutamate (R02274, EC 2.6.1.48). Catalysed by 4-aminobutyrate aminotransferase / (S)-3-amino-2-methylpropionate transaminase / 5-aminovalerate transaminase: gabT (KDH10_004047).
5-Oxopentanoate <=> Glutarate. 5-Oxopentanoate + NAD+ + H2O <=> Glutarate + NADH + H+ (R02401, EC 1.2.1.20). Catalysed by succinate-semialdehyde dehydrogenase / glutarate-semialdehyde dehydrogenase: KDH10_000290, KDH10_001175, gabD (KDH10_004046).
Crotonoyl-CoA => (S)-3-Hydroxybutanoyl-CoA. (S)-3-Hydroxybutanoyl-CoA <=> Crotonoyl-CoA + H2O (R03026, EC 4.2.1.17). Catalysed by 3-hydroxyacyl-CoA dehydrogenase / enoyl-CoA hydratase / 3-hydroxybutyryl-CoA epimerase / enoyl-CoA isomerase: fadB (KDH10_003038).
(S)-3-Hydroxybutanoyl-CoA <=> Acetoacetyl-CoA. (S)-3-Hydroxybutanoyl-CoA + NAD+ <=> Acetoacetyl-CoA + NADH + H+ (R01975, EC 1.1.1.35). Catalysed by 3-hydroxyacyl-CoA dehydrogenase / enoyl-CoA hydratase / 3-hydroxybutyryl-CoA epimerase / enoyl-CoA isomerase: fadB.
Acetoacetyl-CoA => Acetyl-CoA. 2 Acetyl-CoA <=> CoA + Acetoacetyl-CoA (R00238, EC 2.3.1.9). Catalysed by acetyl-CoA C-acetyltransferase: KDH10_001024, KDH10_001535.
L-Lysine <=> D-Lysine (R00460, EC 5.1.1.10). Catalysed by amino-acid racemase: KDH10_000866.
[Dihydrolipoyllysine-residue succinyltransferase] S-glutaryldihydrolipoyllysine => Glutaryl-CoA. Glutaryl-CoA + Enzyme N6-(dihydrolipoyl)lysine <=> CoA + [Dihydrolipoyllysine-residue succinyltransferase] S-glutaryldihydrolipoyllysine (R02571, EC 2.3.1.61). Catalysed by 2-oxoglutarate dehydrogenase E2 component (dihydrolipoamide succinyltransferase): odhB (KDH10_000614).
Enzyme N6-(dihydrolipoyl)lysine => Enzyme N6-(lipoyl)lysine. Enzyme N6-(dihydrolipoyl)lysine + NAD+ <=> Enzyme N6-(lipoyl)lysine + NADH + H+ (R07618, EC 1.8.1.4). Catalysed by dihydrolipoyl dehydrogenase: lpdA (KDH10_003381).
